Organism: Secundilactobacillus paracollinoides. Proteins placed by automatic annotation (unreviewed entries).

Sub-pathway: isopentenyl diphosphate from 1-deoxy-D-xylulose 5-phosphate
Step 3 of 6: 4-(cytidine 5'-diphospho)-2-C-methyl-D-erythritol kinase (EC 2.7.1.148). Genes: ipk (AYR63_00670, A0A1B2IUS5)
  4-CDP-2-C-methyl-D-erythritol + ATP = 4-CDP-2-C-methyl-D-erythritol 2-phosphate + ADP + H(+) [RHEA:18437]

Pathway: isopentenyl diphosphate biosynthesis via DXP pathway (isoprenoid biosynthesis) in Secundilactobacillus paracollinoides.
